Roseitalea-porphyridii (paromita98/RECONSTRUCTION-OF-GENOME-SCALE-METABOLIC-MODEL): pentachlorophenol degradation
Organism: Roseitalea porphyridii
4 reactions and 2 genes.

1. 3-oxoadipate:NAD+ oxidoreductase (rxn02141_c0), EC 1.3.1.32
   H+ + NADH + Maleylacetate → NAD + 3-Oxoadipate  (cytosol)
   Genes: NZ_CP036532_1_1242757_1241708
   KEGG R02988; MetaNetX MNXR107871

2. 3-oxoadipate:NADP+ oxidoreductase (rxn02142_c0), EC 1.3.1.32
   H+ + NADPH + Maleylacetate → NADP + 3-Oxoadipate  (cytosol)
   Genes: NZ_CP036532_1_1242757_1241708
   KEGG R02989; MetaNetX MNXR107872

3. rxn03702 (rxn03702_c0), EC 1.8.5.7
   2 GSH + Tetrachlorohydroquinone ⇌ H+ + Oxidized glutathione + Cl- + 2,3,6-Trichlorohydroquinone  (cytosol)
   Genes: NZ_CP036532_1_2854505_2855479
   KEGG R05402; MetaNetX MNXR109550

4. maleylacetate reductase (rxn16086_c0), EC 1.3.1.32
   H+ + NADH + 5-Methylmaleylacetate → NAD + 2-Methyl-3-oxoadipate  (cytosol)
   Genes: NZ_CP036532_1_1242757_1241708